Organism: Citrus sinensis
Source: SweetorangeCyc enzyme list, placed on PMN pathways by enzyme name (computationally predicted pathway/genome database)

Reaction steps:
1. citrate + coenzyme A + ATP => oxaloacetate + acetyl-CoA + phosphate + ADP (EC 2.3.3.8)
   enzyme: ATP-citrate synthase, encoded by ORANGE1.1G014493M.G, ORANGE1.1G007327M.G, ORANGE1.1G014514M.G

Genes (3): ORANGE1.1G014493M.G, ORANGE1.1G007327M.G, ORANGE1.1G014514M.G

This is the pathway acetyl-CoA biosynthesis III (from citrate)

Identifier: PWY-5172
Pathway class: Acetyl-CoA Biosynthesis
Part of: superpathway of acetyl-CoA biosynthesis
Evidence in the reference record: computational

Summary (from the reference record of this pathway):
Acetyl-CoA is a central metabolite that plays important roles in many aspects of metabolism. In plants, like in animals, mitochondrial acetyl-CoA feeds into the TCA cycle for the generation of energy and reducing power. In the plastid, acetyl-CoA serves as a substrate for de novo fatty acid biosynthesis. In the plant cell cytosol, acetyl-CoA, its derivative malonyl-CoA to be precise, is a precursor for the synthesis of very long chain fatty acids and many secondary metabolites including flavonoids and terpenoids. The distinct pools of acetyl-CoA are generated via different biosynthetic routes in plants. The mitochondrial and plastid acetyl-CoA pools are derived from pyruvate by pyruvate dehydrogenase complex (see pathway pyruvate decarboxylation to acetyl CoA), whereas, the cytosolic pool is derived from citrate and ATP, catalyzed by ATP-citrate lyase. Besides plants, the pathway for acetyl-CoA biosynthesis from cirate, illustrated here, also occurs in vertebrates. In vertebrates, de novo fatty acid biosynthesis and cholesterol genesis are cytosolic processes. The acetyl-CoA synthesized from citrate in the cytosol feeds into these processes.
